MapMan bin: Vesicle trafficking > ER export trafficking > vesicle tethering > TRAPP-I tethering complex > component TRAPPC5/TRS31
Species: Malus domestica
Database: MapMan bin assignment (PLAZA 5.0)
Identifier: 22.1.3.1.5
Parent bin: Vesicle trafficking > ER export trafficking > vesicle tethering > TRAPP-I tethering complex

Genes assigned to this bin (1):
- MD02G1009800
